Organism: Allorhizobium ampelinum S4. Proteins placed by automatic annotation (unreviewed entries).

Sub-pathway: L-serine from 3-phospho-D-glycerate
Step 1 of 3: phosphoglycerate dehydrogenase (EC 1.1.1.95). Genes: serA (Avi_3595, B9JRH9)
  (2R)-3-phosphoglycerate + NAD(+) = 3-phosphooxypyruvate + NADH + H(+) [RHEA:12641]
Step 2 of 3: phosphoserine transaminase (EC 2.6.1.52). Genes: serC (Avi_3596, B9JRI0)
  O-phospho-L-serine + 2-oxoglutarate = 3-phosphooxypyruvate + L-glutamate [RHEA:14329]
  4-(phosphooxy)-L-threonine + 2-oxoglutarate = (R)-3-hydroxy-2-oxo-4-phosphooxybutanoate + L-glutamate [RHEA:16573]
Step 3 of 3: phosphoserine phosphatase (EC 3.1.3.3). Genes: serB (Avi_2809, B9JXP8)
  O-phospho-D-serine + H2O = D-serine + phosphate [RHEA:24873]
  O-phospho-L-serine + H2O = L-serine + phosphate [RHEA:21208]

Pathway: L-serine biosynthesis (amino-acid biosynthesis) in Allorhizobium ampelinum S4.
